Fatty acid beta-oxidation in Hymenobacter setariae

Class: Lipid metabolism. Proteins placed by automatic annotation (unreviewed entries).

Member: 3-hydroxyacyl-CoA dehydrogenase (EC 1.1.1.35). Genes: FNT36_22945 (A0A558BL78)
  a (3S)-3-hydroxyacyl-CoA + NAD(+) = a 3-oxoacyl-CoA + NADH + H(+) [RHEA:22432]
